Pathway: Novobiocin biosynthesis - Trueperella bernardiae
KEGG pathway tber00401
Organism: Trueperella bernardiae (Prokaryotes > Bacteria > Actinomycetota > Trueperella)
The steps and any description are KEGG's general ones. This genome's genes are matched to them by orthology.
Only part of this genome's gene assignments is listed here.
Class: Metabolism > Biosynthesis of other secondary metabolites

## Reactions
- L-Tyrosine <=> 3-(4-Hydroxyphenyl)pyruvate. L-Tyrosine + 2-Oxoglutarate <=> 3-(4-Hydroxyphenyl)pyruvate + L-Glutamate (R00734, EC 2.6.1.1, 2.6.1.9). Catalysed by aspartate aminotransferase: QPC17_01860; histidinol-phosphate aminotransferase: QPC17_05100, QPC17_09465.
